Solute transport > carrier-mediated transport > MOP superfamily > MATE family > metabolite transporter (EDS5)
Zea mays, MapMan bin assignment (PLAZA 5.0)

Identifier: 24.2.4.1.2
Parent bin: Solute transport > carrier-mediated transport > MOP superfamily > MATE family

Genes assigned to this bin (1):
- LOC103626548 (protein DETOXIFICATION 46, chloroplastic)
